Organism: Bradymonas sediminis FA350, genome GCF_003258315.1 (Other_Proteobacteria); 1 of 7 orthologous groups of one pathway present.

- DotG, Type IVB secretion/DNA transfer system protein DotG/IcmE, contains pentapeptide repeats (COG1357): DN745_RS06635 (WP_111333200.1, 209 aa), DN745_RS06655 (WP_111333208.1, 312 aa), DN745_RS19795 (WP_111331705.1, 196 aa)
Not found in this genome: DotC (COG6034), DotD (COG6035), DotE (COG6036), DotF (COG6037), DotH (COG6038), DotN (COG6039)

Pathway or system: Type IVB secretion/DNA transfer system.
